L-homocysteine biosynthesis in Opitutus terrae PB90-1

Class: Amino-acid biosynthesis. Proteins placed by automatic annotation (unreviewed entries).

Sub-pathway: L-homocysteine from S-adenosyl-L-homocysteine
Step 1 of 1: adenosylhomocysteinase (EC 3.13.2.1). Genes: ahcY (Oter_3854, B1ZZ56)
  S-adenosyl-L-homocysteine + H2O = L-homocysteine + adenosine [RHEA:21708]
